# Glutathione metabolism - Neisseria dumasiana
KEGG pathway ndu00480
Organism: Neisseria dumasiana (Prokaryotes > Bacteria > Betaproteobacteria > Neisseria)
The steps and any description are KEGG's general ones. This genome's genes are matched to them by orthology.
Class: Metabolism > Metabolism of other amino acids

Glutathione biosynthesis, glutamate => glutathione (module M00118, complete in this genome):
Step 1: L-Glutamate => gamma-L-Glutamyl-L-cysteine. ATP + L-Glutamate + L-Cysteine <=> ADP + Orthophosphate + gamma-L-Glutamyl-L-cysteine (R00894, EC 6.3.2.2). Catalysed by glutamate---cysteine ligase: gshA (LVJ88_06675).
Step 2: gamma-L-Glutamyl-L-cysteine => Glutathione. ATP + gamma-L-Glutamyl-L-cysteine + Glycine <=> ADP + Orthophosphate + Glutathione (R00497, EC 6.3.2.3). Catalysed by glutathione synthase: gshB (LVJ88_03485).

Further reactions:
- 5-Oxoproline => L-Glutamate. ATP + 5-Oxoproline + 2 H2O <=> ADP + Orthophosphate + L-Glutamate (R00251, EC 3.5.2.9). Catalysed by 5-oxoprolinase (ATP-hydrolysing) subunit A: pxpA (LVJ88_02800); 5-oxoprolinase (ATP-hydrolysing) subunit B: pxpB (LVJ88_02810); 5-oxoprolinase (ATP-hydrolysing) subunit C: LVJ88_02805.
- Glutathione => Glutathione disulfide. Hydrogen peroxide + 2 Glutathione <=> Glutathione disulfide + 2 H2O (R00274, EC 1.11.1.9). Catalysed by glutathione peroxidase: LVJ88_03460.
- Glutathione => Cys-Gly + L-Glutamate. Glutathione + H2O <=> Cys-Gly + L-Glutamate (R00494, EC 3.4.19.13). Catalysed by gamma-glutamyltranspeptidase / glutathione hydrolase: ggt (LVJ88_12355).
- Cys-Gly => Glycine + L-Cysteine. Cys-Gly + H2O <=> L-Cysteine + Glycine (R00899, EC 3.4.11.1, 3.4.11.2). Catalysed by leucyl aminopeptidase: LVJ88_03920; aminopeptidase N: pepN (LVJ88_10115).
- Glutathione + L-Amino acid => (5-L-Glutamyl)-L-amino acid + Cys-Gly. Glutathione + L-Amino acid <=> Cys-Gly + (5-L-Glutamyl)-L-amino acid (R01262, EC 2.3.2.2). Catalysed by gamma-glutamyltranspeptidase / glutathione hydrolase: ggt.
- RX + Glutathione => R-S-Glutathione. RX + Glutathione <=> Halide + R-S-Glutathione (R03522, EC 2.5.1.18). Catalysed by glutathione S-transferase: LVJ88_06860, LVJ88_00675.
- R-S-Glutathione => R-S-Cysteinylglycine + L-Glutamate. R-S-Glutathione + H2O <=> R-S-Cysteinylglycine + L-Glutamate (R03916, EC 2.3.2.2). Catalysed by gamma-glutamyltranspeptidase / glutathione hydrolase: ggt.
- R-S-Cysteinylglycine => S-Substituted L-cysteine + Glycine. R-S-Cysteinylglycine + H2O <=> S-Substituted L-cysteine + Glycine (R04951, EC 3.4.11.1, 3.4.11.2). Catalysed by leucyl aminopeptidase: LVJ88_03920; aminopeptidase N: pepN.
- Glutathione => Glutathione disulfide. 2 Glutathione + ROOH <=> Glutathione disulfide + H2O + ROH (R12578, EC 1.11.1.27). Catalysed by glutathione-dependent peroxiredoxin: LVJ88_05735.
- NADP+ => NADPH. Isocitrate + NADP+ <=> 2-Oxoglutarate + CO2 + NADPH + H+ (R00267, EC 1.1.1.42). Catalysed by isocitrate dehydrogenase: icd (LVJ88_07770).
- NADP+ => NADPH. 6-Phospho-D-gluconate + NADP+ <=> D-Ribulose 5-phosphate + CO2 + NADPH + H+ (R01528, EC 1.1.1.44). Catalysed by 6-phosphogluconate dehydrogenase: gnd (LVJ88_12365).
- NADP+ => NADPH. beta-D-Glucose 6-phosphate + NADP+ <=> D-Glucono-1,5-lactone 6-phosphate + NADPH + H+ (R02736, EC 1.1.1.363, 1.1.1.49). Catalysed by glucose-6-phosphate 1-dehydrogenase: zwf (LVJ88_05060).
- Putrescine => Spermidine. S-Adenosylmethioninamine + Putrescine <=> 5'-Methylthioadenosine + Spermidine (R01920, EC 2.5.1.16). Catalysed by spermidine synthase: LVJ88_06405.
- Cadaverine => Aminopropylcadaverine. S-Adenosylmethioninamine + Cadaverine <=> 5'-Methylthioadenosine + Aminopropylcadaverine (R08359, EC 2.5.1.16). Catalysed by spermidine synthase: LVJ88_06405.

Compounds on the reference map, across all species:
NADPH; NADP+; Acetyl-CoA; L-Glutamate; Glycine; Glutathione; Ascorbate; L-Ornithine; L-Cysteine; Glutathione disulfide; Putrescine; L-Amino acid; Spermidine; gamma-L-Glutamyl-L-cysteine; Spermine; RX; Cys-Gly; Cadaverine; 5-Oxoproline; Trypanothione; R-S-Glutathione; Trypanothione disulfide; Bis-gamma-glutamylcystine; (5-L-Glutamyl)-L-amino acid; Dehydroascorbate; S-Substituted L-cysteine; S-Substituted N-acetyl-L-cysteine; R-S-Cysteinylglycine; Glutathionylspermidine; Glutathionylspermine; Bis(glutathionyl)spermine; Bis(glutathionyl)spermine disulfide; Aminopropylcadaverine; Glutathionylaminopropylcadaverine; Homotrypanothione; Homotrypanothione disulfide; Tryparedoxin; Tryparedoxin disulfide

Modules complete in this genome:
- Glutathione biosynthesis, glutamate => glutathione (M00118)

Related pathways:
- Arginine biosynthesis; Alanine, aspartate and glutamate metabolism; Cysteine and methionine metabolism; Taurine and hypotaurine metabolism; Cyanoamino acid metabolism
